Organism: Musa balbisiana
Source: MbalbisianaCyc enzyme list, placed on PMN pathways by enzyme name (computationally predicted pathway/genome database)

Reactions in order:
1. a 2,3,4-saturated (3R)-3-hydroxyacyl-CoA <=> a 2,3,4-saturated (3S)-3-hydroxyacyl-CoA (EC 5.1.2.3)
   enzyme: 3-hydroxybutyryl-CoA epimerase, encoded by ITC1587_BCHR3_G07673, ITC1587_BCHR7_G19889, ITC1587_BCHR8_G23743, ITC1587_BCHR2_G03254
2. a 2,3,4-saturated (3R)-3-hydroxyacyl-CoA => a (2E)-2-enoyl-CoA + H2O (EC 4.2.1.119)
   enzyme: D-specific enoyl-CoA hydratase, encoded by ITC1587_BCHR9_G28002, ITC1587_BCHR11_G32360, ITC1587_BCHR4_G08822
3. a (2E,4Z)-2,4-dienoyl-CoA + NADPH + H+ => a (3E)-3-enoyl-CoA + NADP+ (EC 1.3.1.124)
   enzyme: 2,4-dienoyl-CoA reductase, encoded by ITC1587_BCHR3_G07632, ITC1587_BCHR2_G03222
4. a (3E)-3-enoyl-CoA <=> a (2E)-2-enoyl-CoA (EC 5.3.3.8)
   enzyme: enoyl-CoA isomerase, encoded by ITC1587_BCHR10_G28491, ITC1587_BCHR3_G07673, ITC1587_BCHR7_G19889, ITC1587_BCHR8_G23743, ITC1587_BCHR1_G01209, ITC1587_BCHR2_G03254
5. a (2E)-2-enoyl-CoA + H2O <=> a 2,3,4-saturated (3S)-3-hydroxyacyl-CoA (EC 4.2.1.17)
   enzyme: enoyl-CoA hydratase, encoded by ITC1587_BCHR3_G07673, ITC1587_BCHR7_G19889, ITC1587_BCHR4_G10133, ITC1587_BCHR8_G23743, ITC1587_BCHR5_G12905, ITC1587_BCHR5_G12906, ITC1587_BCHR2_G03254
   follows step 2

Genes (14): ITC1587_BCHR3_G07673, ITC1587_BCHR7_G19889, ITC1587_BCHR8_G23743, ITC1587_BCHR2_G03254, ITC1587_BCHR9_G28002, ITC1587_BCHR11_G32360, ITC1587_BCHR4_G08822, ITC1587_BCHR3_G07632, ITC1587_BCHR2_G03222, ITC1587_BCHR10_G28491, ITC1587_BCHR1_G01209, ITC1587_BCHR4_G10133, ITC1587_BCHR5_G12905, ITC1587_BCHR5_G12906

Pathway name: unsaturated, even numbered fatty acid β-oxidation

Identifier: PWY-5138
Synonyms: fatty acid β-oxidation IV (unsaturated, even number)
Pathway class: Fatty Acid Degradation
Evidence in the reference record: computational

Summary (from the reference record of this pathway):
Some of the most prevalent fatty acids in lipid storage tissues, such as linoleate and α-linolenate, contain cis-double bonds on even-numbered carbons. When such fatty acids are processed by the first enzyme of the core β-oxidation pathway, short-chain acyl-CoA oxidase (see fatty acid β-oxidation II (peroxisome)), they are converted into a (2E,4Z)-2,4-dienoyl-CoA. This intermediate cannot proceed directly through the core β-oxidation pathway, and must be processed via either of two alternative routes. In the first route a (2E,4Z)-2,4-dienoyl-CoA enters the so called reductase/isomerase pathway, which involves the enzymes 2,4-dienoyl-CoA reductase and delta-3, delta2-enoyl-CoA isomerase. In this route the dienoyl-CoA is converted to a (2E)-2-enoyl-CoA, which can be processed further by the core β-oxidation pathway. Alternatively, a (2E,4Z)-2,4-dienoyl-CoA can be converted to a (2Z)-2-enoyl-CoA through one more cycle of core beta-oxidation pathway. A cis-2-enoyl-CoA cannot be completely degraded via the core β-oxidation pathway since its hydratation yields a 2,3,4-saturated (3R)-3-hydroxyacyl-CoA which is not a substrate for ENZRXN-12592. Thus, the D-3-hydroxyacyl-CoA enters the so called epimerase pathway that involves converting a 2,3,4-saturated (3R)-3-hydroxyacyl-CoA to a 2,3,4-saturated (3S)-3-hydroxyacyl-CoA by ENZRXN-12606. Alternatively, this conversion can be performed by two stereo-specific enoyl-CoA hydratases. The L-3-hydroxyacyl-CoA then returns to the core β-oxidation pathway for complete degradation. The ENZRXN-12609 and ENZRXN-12606 activities, together with two enzyme activities also found in the core β-oxidation pathway, namely ENZRXN-12601 (2-enoyl-CoA hydratase I) and ENZRXN-12592, are attributed to a single multifunctional protein (MFP). Studies in Cucumis sativus cotyledon suggested the epimerase pathway is much more effective than the reductase/isomerase pathway [PMID 1879422], whereas studies in Arabidopsis thaliana indicated that both pathways have a similar contribution [PMID 11080293].
